Carbon fixation pathways in prokaryotes - Lysinibacillus varians
KEGG pathway lgy00720
Organism: Lysinibacillus varians (Prokaryotes > Bacteria > Bacilli > Lysinibacillus)
The steps and any description are KEGG's general ones. This genome's genes are matched to them by orthology.
Class: Metabolism > Energy metabolism

Reductive citrate cycle (Arnon-Buchanan cycle) (module M00173, partly present)
1) Acetyl-CoA => Pyruvate. 2 Reduced ferredoxin + Acetyl-CoA + CO2 + 2 H+ <=> 2 Oxidized ferredoxin + Pyruvate + CoA (R01196, EC 1.2.7.11). Catalysed by 2-oxoglutarate/2-oxoacid ferredoxin oxidoreductase subunit alpha: T479_05500; 2-oxoglutarate/2-oxoacid ferredoxin oxidoreductase subunit beta: T479_05505.
2) Pyruvate => Phosphoenolpyruvate. Reaction R00199 or R00206. No gene is listed for this step.
3) Phosphoenolpyruvate => Oxaloacetate. Reaction R00345. No gene is listed for this step.
  Alternative to steps 2-3: Pyruvate => Oxaloacetate. ATP + Pyruvate + HCO3- <=> ADP + Orthophosphate + Oxaloacetate (R00344, EC 6.4.1.1). Catalysed by pyruvate carboxylase: T479_04290.
4) Oxaloacetate => (S)-Malate. (S)-Malate + NAD+ <=> Oxaloacetate + NADH + H+ (R00342, EC 1.1.1.37). Catalysed by malate dehydrogenase: T479_08305, T479_17510.
5) (S)-Malate <=> Fumarate. (S)-Malate <=> Fumarate + H2O (R01082, EC 4.2.1.2). Catalysed by fumarate hydratase, class I: T479_20455; fumarate hydratase, class II: fumC (T479_09650).
6) Fumarate <=> Succinate. Quinone + Succinate <=> Hydroquinone + Fumarate (R02164, EC 1.3.5.1). Catalysed by succinate dehydrogenase flavoprotein subunit: sdhA (T479_17145); succinate dehydrogenase iron-sulfur subunit: T479_17140; succinate dehydrogenase cytochrome b subunit: T479_17150; succinate dehydrogenase membrane anchor subunit: T479_02990.
7) Succinate => Succinyl-CoA. ATP + Succinate + CoA <=> ADP + Orthophosphate + Succinyl-CoA (R00405, EC 6.2.1.5). Catalysed by succinyl-CoA synthetase alpha subunit: T479_04975; succinyl-CoA synthetase beta subunit: sucC (T479_04970).
8) Succinyl-CoA => 2-Oxoglutarate. 2 Reduced ferredoxin + Succinyl-CoA + CO2 + 2 H+ <=> 2 Oxidized ferredoxin + 2-Oxoglutarate + CoA (R01197, EC 1.2.7.11, 1.2.7.3). Catalysed by 2-oxoglutarate/2-oxoacid ferredoxin oxidoreductase subunit alpha: T479_05500; 2-oxoglutarate/2-oxoacid ferredoxin oxidoreductase subunit beta: T479_05505.
9) 2-Oxoglutarate => Isocitrate. Isocitrate + NADP+ <=> 2-Oxoglutarate + CO2 + NADPH + H+ (R00267, EC 1.1.1.42). Catalysed by isocitrate dehydrogenase: T479_17515.
10) Isocitrate => cis-Aconitate. Isocitrate <=> cis-Aconitate + H2O (R01900, EC 4.2.1.3). Catalysed by aconitate hydratase: T479_10345.
11) cis-Aconitate => Citrate. Citrate <=> cis-Aconitate + H2O (R01325, EC 4.2.1.3). Catalysed by aconitate hydratase: T479_10345.
12) Citrate => (3S)-Citryl-CoA. Reaction R01322. No gene is listed for this step.
13) (3S)-Citryl-CoA => Oxaloacetate + Acetyl-CoA. Reaction R00354. No gene is listed for this step.

Further reactions
  Acetyl-CoA => Malonyl-CoA. ATP + Acetyl-CoA + HCO3- <=> ADP + Orthophosphate + Malonyl-CoA (R00742, EC 6.4.1.2). Catalysed by acetyl-CoA carboxylase, biotin carboxylase subunit: T479_02230, T479_14280; acetyl-CoA carboxylase carboxyl transferase subunit alpha: T479_17545; acetyl-CoA carboxylase carboxyl transferase subunit beta: T479_10675, T479_17550; acetyl-CoA carboxylase biotin carboxyl carrier protein: T479_02235, T479_14285.
  (S)-Methylmalonyl-CoA => (R)-Methylmalonyl-CoA. (R)-Methylmalonyl-CoA <=> (S)-Methylmalonyl-CoA (R02765, EC 5.1.99.1). Catalysed by methylmalonyl-CoA/ethylmalonyl-CoA epimerase: T479_14110.
  (R)-Methylmalonyl-CoA <=> Succinyl-CoA (R00833, EC 5.4.99.2). Catalysed by methylmalonyl-CoA mutase: T479_14135, T479_14140.
  Acetoacetyl-CoA => Acetyl-CoA. 2 Acetyl-CoA <=> CoA + Acetoacetyl-CoA (R00238, EC 2.3.1.9). Catalysed by acetyl-CoA C-acetyltransferase: T479_02640, T479_06080.
  Formate + Tetrahydrofolate => 10-Formyltetrahydrofolate. Tetrahydrofolate + Formate + ATP <=> ADP + Orthophosphate + 10-Formyltetrahydrofolate (R00943, EC 6.3.4.3). Catalysed by formate--tetrahydrofolate ligase: T479_08790.
  10-Formyltetrahydrofolate => 5,10-Methenyltetrahydrofolate. 5,10-Methenyltetrahydrofolate + H2O <=> 10-Formyltetrahydrofolate + H+ (R01655, EC 3.5.4.9). Catalysed by methylenetetrahydrofolate dehydrogenase (NADP+) / methenyltetrahydrofolate cyclohydrolase: T479_14245.
  5,10-Methenyltetrahydrofolate => 5,10-Methylenetetrahydrofolate. 5,10-Methylenetetrahydrofolate + NADP+ <=> 5,10-Methenyltetrahydrofolate + NADPH (R01220, EC 1.5.1.5). Catalysed by methylenetetrahydrofolate dehydrogenase (NADP+) / methenyltetrahydrofolate cyclohydrolase: T479_14245.
  Acetyl-CoA <=> Acetyl phosphate. Acetyl-CoA + Orthophosphate <=> CoA + Acetyl phosphate (R00230, EC 2.3.1.8). Catalysed by putative phosphotransacetylase: T479_08285, T479_08290.
  Acetate => Acetyl-CoA. ATP + Acetate + CoA <=> AMP + Diphosphate + Acetyl-CoA (R00235, EC 6.2.1.1). Catalysed by acetyl-CoA synthetase: T479_22670, T479_17620, T479_17725.
